Carbohydrate-active enzymes of one genome, by CAZy family (locus or protein name [GenBank protein]).
Glycoside Hydrolases (GH) in 17 proteins; GlycosylTransferases (GT) in 25 proteins; Carbohydrate Esterases (CE) in 4 proteins; Carbohydrate-Binding Modules (CBM) in 3 proteins

GH1 (1): ACEN14_08100 [XSE45695.1]
GH3 (1): ACEN14_06500 [XSE45413.1]
GH13 (2): ACEN14_03175 (TreY) [XSE46768.1]; ACEN14_00385 [XSE46278.1]
GH25 (1): ACEN14_07080 [XSE45514.1]
GH32 (1): ACEN14_00120 [XSE46229.1]
GH65 (1): ACEN14_08635 [XSE45794.1]
GH76 (1): ACEN14_05910 [XSE45316.1]
GH77 (1): ACEN14_03910 [XSE46898.1]
GH183 (1): ACEN14_02900 [XSE46720.1]
GHnc (4): ACEN14_10495 (fragment) [XSE46128.1]; ACEN14_07265 (fragment) [XSE45550.1]; ACEN14_10670 [XSE46159.1]; ACEN14_04880 [XSE47065.1]
GT2 (7): ACEN14_06840 [XSE47228.1]; ACEN14_10045 [XSE46042.1]; ACEN14_08570 [XSE45782.1]; ACEN14_07835 [XSE45650.1]; ACEN14_08565 [XSE45781.1]; ACEN14_02405 [XSE46635.1]; ACEN14_00525 [XSE46305.1]
GT4 (7): ACEN14_00125 (GlgA) [XSE46230.1]; ACEN14_08940 [XSE45849.1]; ACEN14_08700 (MshA) [XSE45807.1]; ACEN14_03430 [XSE46814.1]; ACEN14_06535 [XSE45419.1]; ACEN14_00545 [XSE46309.1]; ACEN14_01745 [XSE46520.1]
GT20 (1): ACEN14_05240 [XSE47120.1]
GT28 (1): ACEN14_03305 (MurG) [XSE46793.1]
GT39 (1): ACEN14_10460 [XSE47262.1]
GT51 (2): ACEN14_08370 [XSE47239.1]; ACEN14_07695 [XSE47237.1]
GT53 (1): ACEN14_07050 [XSE45508.1]
GT85 (1): ACEN14_07045 [XSE45507.1]
GT87 (2): ACEN14_07220 [XSE45542.1]; ACEN14_00830 [XSE46363.1]
GT119 (2): ACEN14_07345 [XSE45562.1]; ACEN14_03310 [XSE46794.1]
CE1 (2): ACEN14_06705 [XSE45451.1]; ACEN14_06695 [XSE45449.1]
CE14 (2): ACEN14_00050 (MshB) [XSE46215.1]; ACEN14_10740 (McA) [XSE46171.1]
CBM48+GH13 (3): ACEN14_00380 (GlgB) [XSE46277.1]; ACEN14_03160 (GlgX) [XSE46765.1]; ACEN14_03200 (TreZ) [XSE46773.1]

Together, these records describe Corynebacterium auriscanis 23KM1528.